(R)-mevalonate biosynthesis in Metarhizium album ARSEF 1941

Class: Metabolic intermediate biosynthesis. Proteins placed by automatic annotation (unreviewed entries).

Sub-pathway: (R)-mevalonate from acetyl-CoA
Step 3 of 3: hydroxymethylglutaryl-CoA reductase (NADPH) (EC 1.1.1.34). Genes: MAM_07446 (A0A0B2WFI1)
  (R)-mevalonate + 2 NADP(+) + CoA = (3S)-3-hydroxy-3-methylglutaryl-CoA + 2 NADPH + 2 H(+) [RHEA:15989]
